Pyrimidine salvage in Zhouia spongiae HN-Y44

Genome GCF_022760175.1 (Bacteroidota); 9 of 11 orthologous groups present.

- Cdd, Cytidine deaminase (COG0295; EC 3.5.4.5): MQE36_RS08150 (WP_242938665.1, 161 aa)
  (1) cytidine + H2O + H(+) = uridine + NH4(+). (2) 2'-deoxycytidine + H2O + H(+) = 2'-deoxyuridine + NH4(+)
- SsnA, Cytosine deaminase (COG0402; EC 3.5.4.1): MQE36_RS00865 (WP_242937325.1, 445 aa)
  cytosine + H2O + H(+) = uracil + NH4(+)
- Upp, Uracil phosphoribosyltransferase (COG0035; EC 2.4.2.9): MQE36_RS04960 (WP_242938069.1, 219 aa)
  UMP + diphosphate = 5-phospho-alpha-D-ribose 1-diphosphate + uracil
- PyrR, Uracil phosphoribosyltransferase (COG2065; EC 2.4.2.9): MQE36_RS10050 (WP_242935846.1, 167 aa), MQE36_RS16510 (WP_242937073.1, 179 aa)
  UMP + diphosphate = 5-phospho-alpha-D-ribose 1-diphosphate + uracil
- Udk, Uridine kinase (COG0572; EC 2.7.1.48): MQE36_RS00205 (WP_242937198.1, 203 aa)
  (1) uridine + ATP = UMP + ADP + H(+). (2) cytidine + ATP = CMP + ADP + H(+)
- NrdB, Ribonucleotide reductase beta subunit (COG0208; EC 1.17.4.1): MQE36_RS04320 (WP_242937947.1, 326 aa)
  a 2'-deoxyribonucleoside 5'-diphosphate + [thioredoxin]-disulfide + H2O = a ribonucleoside 5'-diphosphate + [thioredoxin]-dithiol
- NrdA, Ribonucleotide reductase alpha subunit (COG0209; EC 1.17.4.1): MQE36_RS04315 (WP_242937946.1, 808 aa), MQE36_RS09675 (WP_242935776.1, 850 aa)
  a 2'-deoxyribonucleoside 5'-diphosphate + [thioredoxin]-disulfide + H2O = a ribonucleoside 5'-diphosphate + [thioredoxin]-dithiol
- Tdk, Thymidine kinase (COG1435; EC 2.7.1.21): MQE36_RS05955 (WP_242938259.1, 209 aa)
  thymidine + ATP = dTMP + ADP + H(+)
- Udp, Uridine phosphorylase (COG2820; EC 2.4.2.3): MQE36_RS13425 (WP_242936492.1, 289 aa)
  uridine + phosphate = alpha-D-ribose 1-phosphate + uracil
Not found in this genome: DeoA (COG0213), URH1 (COG1957)
